Chorismate biosynthesis in Paracidovorax wautersii

Class: Metabolic intermediate biosynthesis. Proteins placed by automatic annotation (unreviewed entries).

Sub-pathway: chorismate from D-erythrose 4-phosphate and phosphoenolpyruvate
Step 1 of 7: 3-deoxy-7-phosphoheptulonate synthase (EC 2.5.1.54). Genes: SAMN04489711_10285 (A0A1I2ALI8), SAMN04489711_11342 (A0A1I2G3N9)
  D-erythrose 4-phosphate + phosphoenolpyruvate + H2O = 7-phospho-2-dehydro-3-deoxy-D-arabino-heptonate + phosphate [RHEA:14717]
Step 2 of 7: 3-dehydroquinate synthase (EC 4.2.3.4). Genes: aroB (SAMN04489711_112101, A0A1I2FYB5)
  7-phospho-2-dehydro-3-deoxy-D-arabino-heptonate = 3-dehydroquinate + phosphate [RHEA:21968]
Step 3 of 7: 3-dehydroquinate dehydratase (EC 4.2.1.10). Genes: aroQ (SAMN04489711_102310, A0A1I2AZ24)
  3-dehydroquinate = 3-dehydroshikimate + H2O [RHEA:21096]
Step 4 of 7: shikimate dehydrogenase (NADP(+)) (EC 1.1.1.25). Genes: aroE (SAMN04489711_11355, A0A1I2G405)
  shikimate + NADP(+) = 3-dehydroshikimate + NADPH + H(+) [RHEA:17737]
Step 5 of 7: shikimate kinase (EC 2.7.1.71). Genes: aroK (SAMN04489711_102241, A0A1I2AVE3)
  shikimate + ATP = 3-phosphoshikimate + ADP + H(+) [RHEA:13121]
Step 6 of 7: 3-phosphoshikimate 1-carboxyvinyltransferase (EC 2.5.1.19). Genes: aroA (SAMN04489711_101175, A0A1I1ZKM7)
  3-phosphoshikimate + phosphoenolpyruvate = 5-O-(1-carboxyvinyl)-3-phosphoshikimate + phosphate [RHEA:21256]
Step 7 of 7: chorismate synthase (EC 4.2.3.5). Genes: aroC (SAMN04489711_11841, A0A1I2H186)
  5-O-(1-carboxyvinyl)-3-phosphoshikimate = chorismate + phosphate [RHEA:21020]
